# Coenzyme metabolism > molybdenum cofactor biosynthesis > precursor Z biosynthesis

Organism: Coffea canephora
Source: MapMan bin assignment (PLAZA 5.0)

Coenzyme metabolism > molybdenum cofactor biosynthesis > precursor Z biosynthesis > cyclic pyranopterin monophosphate synthase (CNX2) (1):
Cc02_g26930

Coenzyme metabolism > molybdenum cofactor biosynthesis > precursor Z biosynthesis > accessory protein (CNX3) (1):
Cc01_g12480

Identifier: 7.1.1
Parent bin: Coenzyme metabolism > molybdenum cofactor biosynthesis
Child terms with annotated genes: Coenzyme metabolism > molybdenum cofactor biosynthesis > precursor Z biosynthesis > cyclic pyranopterin monophosphate synthase (CNX2) (1); Coenzyme metabolism > molybdenum cofactor biosynthesis > precursor Z biosynthesis > accessory protein (CNX3) (1)
